D-tagatose 6-phosphate degradation in Lapidilactobacillus concavus DSM 17758

Class: Carbohydrate metabolism. Proteins placed by automatic annotation (unreviewed entries).

Sub-pathway: D-glyceraldehyde 3-phosphate and glycerone phosphate from D-tagatose 6-phosphate
Step 1 of 2: tagatose-6-phosphate kinase (EC 2.7.1.144). Genes: FC15_GL000034 (A0A0R1W857)
  D-tagatofuranose 6-phosphate + ATP = D-tagatofuranose 1,6-bisphosphate + ADP + H(+) [RHEA:12420]
